Fatty acid biosynthesis in Photobacterium carnosum

Class: Lipid metabolism. Proteins placed by automatic annotation (unreviewed entries).

Member: enoyl-[acyl-carrier-protein] reductase (NADH) (EC 1.3.1.9); trans-2-enoyl-CoA reductase (NAD(+)) (EC 1.3.1.44). Genes: fabV (CIK00_00835, A0A2N4UX26)
  a 2,3-saturated acyl-[ACP] + NAD(+) = a (2E)-enoyl-[ACP] + NADH + H(+) [RHEA:10240]
  a 2,3-saturated acyl-CoA + NAD(+) = a (2E)-enoyl-CoA + NADH + H(+) [RHEA:18177]
Member: beta-ketoacyl-[acyl-carrier-protein] synthase III (EC 2.3.1.180). Genes: fabH (CIK00_11545, A0A2N4URN4)
  malonyl-[ACP] + acetyl-CoA + H(+) = 3-oxobutanoyl-[ACP] + CO2 + CoA [RHEA:12080]
Member: 3-hydroxyacyl-[acyl-carrier-protein] dehydratase (EC 4.2.1.59); trans-2-decenoyl-[acyl-carrier-protein] isomerase (EC 5.3.3.14). Genes: fabA (CIK00_07790, A0A2N4UTT4)
  a (3R)-hydroxyacyl-[ACP] = a (2E)-enoyl-[ACP] + H2O [RHEA:13097]
  (3R)-hydroxydecanoyl-[ACP] = (2E)-decenoyl-[ACP] + H2O [RHEA:41860]
  (2E)-decenoyl-[ACP] = (3Z)-decenoyl-[ACP] [RHEA:23568]
Member: 3-oxoacyl-[acyl-carrier-protein] reductase (EC 1.1.1.100). Genes: fabG (CIK00_11555, A0A2N4URN3)
  a (3R)-hydroxyacyl-[ACP] + NADP(+) = a 3-oxoacyl-[ACP] + NADPH + H(+) [RHEA:17397]
Member: beta-ketoacyl-[acyl-carrier-protein] synthase I (EC 2.3.1.41). Genes: CIK00_13380 (A0A2N4UR06)
  a fatty acyl-[ACP] + malonyl-[ACP] + H(+) = a 3-oxoacyl-[ACP] + holo-[ACP] + CO2 [RHEA:22836]
  (3Z)-decenoyl-[ACP] + malonyl-[ACP] + H(+) = 3-oxo-(5Z)-dodecenoyl-[ACP] + holo-[ACP] + CO2 [RHEA:54940]
Member: beta-ketoacyl-[acyl-carrier-protein] synthase I (EC 2.3.1.41); beta-ketoacyl-[acyl-carrier-protein] synthase II (EC 2.3.1.179). Genes: CIK00_11565 (A0A2N4URP6)
  a fatty acyl-[ACP] + malonyl-[ACP] + H(+) = a 3-oxoacyl-[ACP] + holo-[ACP] + CO2 [RHEA:22836]
  (9Z)-hexadecenoyl-[ACP] + malonyl-[ACP] + H(+) = 3-oxo-(11Z)-octadecenoyl-[ACP] + holo-[ACP] + CO2 [RHEA:55040]
Other members. Genes: accB (CIK00_17100, A0A2N4UNS8), acpP (CIK00_11560, A0A2N4URM7)
